Organism: Sequoiadendron giganteum
Source: MapMan bin assignment (PLAZA 5.0)

Genes assigned to this bin (1):
- SEGI_15310

MapMan bin: Amino acid metabolism > biosynthesis > shikimate family > tryptophan > anthranilate synthase heterodimer > subunit beta
Identifier: 4.1.5.3.1.2
Parent bin: Amino acid metabolism > biosynthesis > shikimate family > tryptophan > anthranilate synthase heterodimer
